Methylamine degradation in Phytohabitans houttuyneae

Class: One-carbon metabolism. Proteins placed by automatic annotation (unreviewed entries).

Other members. Genes: Phou_050170 (A0A6V8KGL8), Phou_089950 (A0A6V8KW73)
